A KEGG organism pathway
Organism: Edaphobacter paludis (Prokaryotes > Bacteria > Acidobacteriota > Edaphobacter)
The steps and any description are KEGG's general ones. This genome's genes are matched to them by orthology.
Only part of this genome's gene assignments is listed here.

## Genes
P4G45_00845: glycoside hydrolase family 2 TIM barrel-domain containing protein [K01190; EC 3.2.1.23]
P4G45_02150: glycoside hydrolase family 38 C-terminal domain-containing protein [K01191; EC 3.2.1.24]
P4G45_02165: glycoside hydrolase family 38 C-terminal domain-containing protein [K01191; EC 3.2.1.24]

Name of this pathway: Other glycan degradation - Edaphobacter paludis
KEGG pathway epl00511
Class: Metabolism > Glycan biosynthesis and metabolism
